# RNA processing > ribonuclease activities

Organism: Beta vulgaris
Source: MapMan bin assignment (PLAZA 5.0)

RNA processing > ribonuclease activities > endoribonuclease (RNase Z) (4):
EL10Ac2g02463 EL10Ac5g10954 EL10Ac9g22044 EL10Ac9g22790

RNA processing > ribonuclease activities > protein-only ribonuclease (RNase P) (4):
EL10Ac2g03520, EL10Ac6g15404, EL10Ac7g15800, EL10Ac8g18448

RNA processing > ribonuclease activities > RNA-dependent RNase P complex (10):
EL10Ac1g02118 EL10Ac3g05135 EL10Ac6g15236 EL10Ac6g15579 EL10Ac7g15937 EL10Ac7g17355 EL10Ac7g17789 EL10Ac8g19045 EL10Ac9g22529 EL10As5g23552

Identifier: 16.6
Parent bin: RNA processing
Child terms with annotated genes: RNA processing > ribonuclease activities > endoribonuclease (RNase Z) (4); RNA processing > ribonuclease activities > protein-only ribonuclease (RNase P) (4); RNA processing > ribonuclease activities > RNA-dependent RNase P complex (10)
